Cellular respiration > oxidative phosphorylation > cytochrome c reductase complex > component cytochrome b
Glycine max, MapMan bin assignment (PLAZA 5.0)

Identifier: 2.4.3.1
Parent bin: Cellular respiration > oxidative phosphorylation > cytochrome c reductase complex

Genes assigned to this bin (1):
- Glyma.05G092000
